One subsystem of 16bestgem Nannochloropsis gaditana, a genome-scale metabolic model of Microchloropsis gaditana: 4 reactions and 11 genes.

- ATP + dTMP → ADP + dTDP in the cytosol. thymidylate kinase, encoded by (Naga_100016g79) or (Naga_100065g12).
- ATP + dTDP → dTTP + ADP in the cytosol. nucleoside diphosphate kinase, encoded by (Naga_102459g1) or (Naga_100108g10) or (Naga_100034g6) or (Naga_100001g189) or (Naga_100273g9) or (Naga_100002g130) or (Naga_100036g3) or (Naga_100034g6 and Naga_100108g10) or (Naga_100007g91).
- ATP + dCMP → ADP + dCDP in the cytosol. ATP:CMP phosphotransferase, encoded by (Naga_102459g1) or (Naga_100006g100).
- ATP + dCDP → ADP + dCTP in the cytosol. nucleoside diphosphate kinase, encoded by (Naga_102459g1) or (Naga_100108g10) or (Naga_100034g6) or (Naga_100001g189) or (Naga_100273g9) or (Naga_100002g130) or (Naga_100036g3) or (Naga_100034g6 and Naga_100108g10) or (Naga_100007g91).

Subsystem: pyrimidine deoxyribonucleotide phosphorylation